DTTP biosynthesis in Cryptococcus amylolentus CBS 6039

Class: Pyrimidine metabolism. Proteins placed by automatic annotation (unreviewed entries).

Member: thymidylate synthase (EC 2.1.1.45). Genes: L202_03559 (A0A1E3HTE5)
  dUMP + (6R)-5,10-methylene-5,6,7,8-tetrahydrofolate = 7,8-dihydrofolate + dTMP [RHEA:12104]
